Organism: Camarhynchus parvulus. Proteins placed by automatic annotation (unreviewed entries).

Sub-pathway: L-alanine and anthranilate from L-kynurenine
Step 1 of 1: kynureninase (EC 3.7.1.3). Genes: KYNU (A0A8C3MWW9)
  3-hydroxy-L-kynurenine + H2O = 3-hydroxyanthranilate + L-alanine + H(+) [RHEA:25143]
  L-kynurenine + H2O = anthranilate + L-alanine + H(+) [RHEA:16813]

Sub-pathway: kynurenate from L-kynurenine
Step 1 of 2: kynurenine--oxoglutarate transaminase (EC 2.6.1.7); cysteine-S-conjugate beta-lyase (EC 4.4.1.13); kynurenine--glyoxylate transaminase (EC 2.6.1.63). Genes: KYAT3 (A0A8C3QCB3)
  L-kynurenine + 2-oxoglutarate = kynurenate + L-glutamate + H2O [RHEA:65560]
  an S-substituted L-cysteine + H2O = a thiol + pyruvate + NH4(+) [RHEA:18121]
  L-kynurenine + glyoxylate = kynurenate + glycine + H2O [RHEA:65896]
  3-hydroxy-L-kynurenine + glyoxylate = xanthurenate + glycine + H2O [RHEA:65900]

Pathway: L-kynurenine degradation (amino-acid degradation) in Camarhynchus parvulus.
